Glycosylphosphatidylinositol-anchor biosynthesis in Streptomyces calvus

Class: Glycolipid biosynthesis. Proteins placed by automatic annotation (unreviewed entries).

Other members. Genes: CD934_02455 (A0A514JK18), CD934_26975 (A0A514JWY4)
